L-methionine biosynthesis via salvage pathway in Liquorilactobacillus nagelii

Class: Amino-acid biosynthesis. Proteins placed by automatic annotation (unreviewed entries).

Sub-pathway: S-methyl-5-thio-alpha-D-ribose 1-phosphate from S-methyl-5'-thioadenosine (hydrolase route)
Step 1 of 2: adenosylhomocysteine nucleosidase (EC 3.2.2.9). Genes: BSQ50_07030 (A0A3Q8CMD7)
  5'-deoxyadenosine + H2O = 5-deoxy-D-ribose + adenine [RHEA:29859]
